Coenzymes and prosthetic groups in Marinococcus halotolerans DSM 16375
Subsystem of EMBL GEMs Marinococcus halotolerans DSM 16375, a genome-scale metabolic model of Marinococcus halotolerans DSM 16375. It holds 3 reactions and 3 genes.
The model file names no subsystems; reactions are grouped by the subsystem or pathway that their identifiers have in BiGG, VMH, KEGG or MetaCyc, so a group may be only a fragment of its pathway.

1. Uroporphyrinogen methyltransferase (UPP3MT_2), EC 2.1.1.107
   2 S-Adenosyl-L-methionine + Uroporphyrinogen III => 2 S-Adenosyl-L-homocysteine + 2 H+ + Dihydrosirohydrochlorin  (cytosol)
   Genes: WP_022794660.1

2. Sirohydrochlorin dehydrogenase  NAD (SHCHD2_1), EC 1.3.1.76
   Nicotinamide adenine dinucleotide + Dihydrosirohydrochlorin => H+ + Nicotinamide adenine dinucleotide - reduced + Sirohydrochlorin  (cytosol)
   Genes: WP_084687360.1

3. Sirohydrochlorin ferrochetalase (SHCHF_2), EC 4.99.1.4
   Fe2+ + Sirohydrochlorin => 2 H+ + Siroheme  (cytosol)
   Genes: WP_022794661.1